MapMan bin: Protein biosynthesis > ribosome biogenesis > large ribosomal subunit (LSU) > LSU proteome > component RPL31
Species: Lolium perenne
Database: MapMan bin assignment (PLAZA 5.0)
Identifier: 17.1.2.1.32
Parent bin: Protein biosynthesis > ribosome biogenesis > large ribosomal subunit (LSU) > LSU proteome

Genes assigned to this bin (1):
- V3.Lp_chr6_0G14628
